A KEGG organism pathway
Organism: Camelus ferus (Wild Bactrian camel) (Eukaryotes > Animals > Mammals > Artiodactyla)
Genes are placed on KEGG's reference pathway by orthology. The organism may not use every step.

## Interactions and regulation (reference wiring, genes placed by orthology)
- BGC 945 inhibits TYMS/102511475 [thyA].
- Plevitrexed (INN) inhibits TYMS/102511475 [thyA].
- Talotrexin ammonium (USAN) inhibits DHFR.
- Trimetrexate (USAN/INN) inhibits DHFR.
- CHUK/IKBKB/IKBKG indirectly activates NFKB1/RELA.
- NFKB1/RELA induces expression of TNF, IL1B and IL6.

## Genes
- DHFR (102504862): dihydrofolate reductase isoform X2 [K00287; EC 1.5.1.3]
- MTR (102505158): methionine synthase isoform X1 [K00548; EC 2.1.1.13]
- TYMS (102511131): thymidylate synthase [K00560; EC 2.1.1.45]
- 102511475: thymidylate synthase-like [K00560; EC 2.1.1.45]
- SHMT1 (102506187): serine hydroxymethyltransferase, cytosolic isoform X1 [K00600; EC 2.1.2.1]
- SHMT2 (102514718): serine hydroxymethyltransferase, mitochondrial isoform X1 [K00600; EC 2.1.2.1]
- ATIC (102518522): LOW QUALITY PROTEIN: bifunctional purine biosynthesis protein PURH [K00602; EC 2.1.2.3, 3.5.4.10]
- GGH (102507789): gamma-glutamyl hydrolase [K01307; EC 3.4.19.9]
- FPGS (102503582): LOW QUALITY PROTEIN: folylpolyglutamate synthase, mitochondrial [K01930; EC 6.3.2.17]
- NFKB1 (102505905): nuclear factor NF-kappa-B p105 subunit isoform X1 [K02580]
- TNF (102510424): tumor necrosis factor [K03156]
- CHUK (102503497): inhibitor of nuclear factor kappa-B kinase subunit alpha isoform X1 [K04467; EC 2.7.11.10]
- IL1B (102521979): interleukin-1 beta [K04519]
- RELA (102506204): transcription factor p65 isoform X1 [K04735]
- IL6 (102515320): interleukin-6 [K05405]
- ABCC1 (102515231): LOW QUALITY PROTEIN: multidrug resistance-associated protein 1 [K05665; EC 7.6.2.3]
- ABCC2 (102504762): LOW QUALITY PROTEIN: canalicular multispecific organic anion transporter 1 [K05666]
- ABCC3 (102515987): canalicular multispecific organic anion transporter 2 [K05667]
- ABCC5 (102515694): multidrug resistance-associated protein 5 isoform X1 [K05668]
- ABCC4 (102519915): multidrug resistance-associated protein 4 isoform X1 [K05673]
- ABCG2 (102524053): broad substrate specificity ATP-binding cassette transporter ABCG2 isoform X1 [K05681]
- IKBKB (102508142): inhibitor of nuclear factor kappa-B kinase subunit beta [K07209; EC 2.7.11.10]
- IKBKG (102519782): NF-kappa-B essential modulator isoform X1 [K07210]
- GART (102517474): trifunctional purine biosynthetic protein adenosine-3 [K11787; EC 6.3.4.13, 2.1.2.2, 6.3.3.1]
- 102517455: folate receptor beta isoform X1 [K13649]
- 102517702: folate receptor alpha-like [K13649]
- SLC19A1 (102517451): reduced folate transporter isoform X1 [K14609]
- SLC46A1 (102520521): proton-coupled folate transporter isoform X1 [K14613]
- MTHFR (102505417): methylenetetrahydrofolate reductase isoform X1 [K25004; EC 1.5.1.53]

This pathway is Antifolate resistance - Camelus ferus (Wild Bactrian camel).
KEGG pathway cfr01523
Class: Human Diseases > Drug resistance: antineoplastic
